Organism: Acetobacter senegalensis. Proteins placed by automatic annotation (unreviewed entries).

Member: 4-hydroxybenzoate polyprenyltransferase (EC 2.5.1.39). Genes: ubiA (ASN_2998, A0A0U5F0H2)
  all-trans-octaprenyl diphosphate + 4-hydroxybenzoate = 4-hydroxy-3-(all-trans-octaprenyl)benzoate + diphosphate [RHEA:27782]
Member: 2-methoxy-6-polyprenyl-1,4-benzoquinol methylase (EC 2.1.1.201); demethylmenaquinone methyltransferase (EC 2.1.1.163). Genes: ubiE (ASN_3613, A0A0U5F0I2)
  a 2-methoxy-6-(all-trans-polyprenyl)benzene-1,4-diol + S-adenosyl-L-methionine = a 5-methoxy-2-methyl-3-(all-trans-polyprenyl)benzene-1,4-diol + S-adenosyl-L-homocysteine + H(+) [RHEA:28286]
  a 2-demethylmenaquinol + S-adenosyl-L-methionine = a menaquinol + S-adenosyl-L-homocysteine + H(+) [RHEA:42640]
Member: 3-demethylubiquinol 3-O-methyltransferase (EC 2.1.1.64); 2-polyprenyl-6-hydroxyphenol methylase (EC 2.1.1.222). Genes: ubiG (ASN_3733, A0A0U5F2F2)
  a 3-demethylubiquinol + S-adenosyl-L-methionine = a ubiquinol + S-adenosyl-L-homocysteine + H(+) [RHEA:44380]
  a 3-(all-trans-polyprenyl)benzene-1,2-diol + S-adenosyl-L-methionine = a 2-methoxy-6-(all-trans-polyprenyl)phenol + S-adenosyl-L-homocysteine + H(+) [RHEA:31411]
Other members. Genes: ASN_1647 (A0A0U5ETZ9), ubiH (ASN_465, A0A0U5FJ88)

Pathway: ubiquinone biosynthesis (cofactor biosynthesis) in Acetobacter senegalensis.
